Carbon fixation in photosynthetic organisms in Aliivibrio sp.
Subsystem of Aliivibrio_sp__S50_bc45__testmultiplegenomes_RAST_fbamodel_SEED_model (TheMEMOLab/SalmonMicrobialGenomeAtlas_SMGA), a genome-scale metabolic model of Aliivibrio sp.. It holds 3 reactions and 4 genes.
The model file names no subsystems; reactions are grouped by the subsystem or pathway that their identifiers have in BiGG, VMH, KEGG or MetaCyc, so a group may be only a fragment of its pathway.

1. Sedoheptulose 1,7-bisphosphate D-glyceraldehyde-3-phosphate-lyase, EC 4.1.2.-, 4.1.2.13
   Sedoheptulose 1,7-bisphosphate ⇌ Glycerone-phosphate + D-Erythrose4-phosphate  (cytosol_0)
   Genes: Aliivibrio_sp._S50_bc45__testmultiplegenomes.RAST.CDS.79

2. D Fructose 6 phosphate D glyceraldehyde 3 phosphate glycolaldehyde transferase, EC 2.2.1.1
   D-fructose-6-phosphate + Glyceraldehyde3-phosphate ⇌ D-Xylulose5-phosphate + D-Erythrose4-phosphate  (cytosol_0)
   Genes: Aliivibrio_sp._S50_bc45__testmultiplegenomes.RAST.CDS.2756 or Aliivibrio_sp._S50_bc45__testmultiplegenomes.RAST.CDS.82

3. ATP:D-ribulose-5-phosphate 1-phosphotransferase, EC 2.7.1.19
   ATP + D-Ribulose5-phosphate → ADP + H+ + D-Ribulose 1,5-bisphosphate  (cytosol_0)
   Genes: Aliivibrio_sp._S50_bc45__testmultiplegenomes.RAST.CDS.735